L-valine biosynthesis in Acinetobacter kyonggiensis

Class: Amino-acid biosynthesis. Proteins placed by automatic annotation (unreviewed entries).

Sub-pathway: L-valine from pyruvate
Step 1 of 4: acetolactate synthase (EC 2.2.1.6). Genes: SAMN05421643_101115 (A0A1H3FIW4), SAMN05421643_101114 (A0A1H3FJG7)
  2 pyruvate + H(+) = (2S)-2-acetolactate + CO2 [RHEA:25249]
Step 2 of 4: ketol-acid reductoisomerase (NADP(+)) (EC 1.1.1.86); ketol-acid reductoisomerase [NAD(P)(+)] (EC 1.1.1.383). Genes: ilvC (SAMN05421643_101113, A0A1H3FJJ5)
  (2R)-2,3-dihydroxy-3-methylbutanoate + NADP(+) = (2S)-2-acetolactate + NADPH + H(+) [RHEA:22068]
  (2R,3R)-2,3-dihydroxy-3-methylpentanoate + NADP(+) = (S)-2-ethyl-2-hydroxy-3-oxobutanoate + NADPH + H(+) [RHEA:13493]
Step 3 of 4: dihydroxy-acid dehydratase (EC 4.2.1.9). Genes: ilvD (SAMN05421643_12816, A0A1H3MM48)
  (2R)-2,3-dihydroxy-3-methylbutanoate = 3-methyl-2-oxobutanoate + H2O [RHEA:24809]
  (2R,3R)-2,3-dihydroxy-3-methylpentanoate = (S)-3-methyl-2-oxopentanoate + H2O [RHEA:27694]
Step 3 of 4: dihydroxy-acid dehydratase (EC 4.2.1.9). Genes: ilvD (SAMN05421643_12815, A0A1H3MKU2)
  (2R,3R)-2,3-dihydroxy-3-methylpentanoate = (S)-3-methyl-2-oxopentanoate + H2O [RHEA:27694]
  (2R)-2,3-dihydroxy-3-methylbutanoate = 3-methyl-2-oxobutanoate + H2O [RHEA:24809]
Step 4 of 4: branched-chain-amino-acid transaminase (EC 2.6.1.42). Genes: ilvE (SAMN05421643_110113, A0A1H3JYC1)
  L-isoleucine + 2-oxoglutarate = (S)-3-methyl-2-oxopentanoate + L-glutamate [RHEA:24801]
  L-valine + 2-oxoglutarate = 3-methyl-2-oxobutanoate + L-glutamate [RHEA:24813]
  L-leucine + 2-oxoglutarate = 4-methyl-2-oxopentanoate + L-glutamate [RHEA:18321]
